Purine metabolism - Mucilaginibacter rubeus
KEGG pathway mrub00230
Organism: Mucilaginibacter rubeus (Prokaryotes > Bacteria > Bacteroidota > Mucilaginibacter)
Projected from a reference pathway through KEGG orthologs, so not all of it need apply to this organism.
Class: Metabolism > Nucleotide metabolism

De novo purine biosynthesis, PRPP + glutamine => IMP (module M00048, complete in this genome):
1) 5-Phospho-alpha-D-ribose 1-diphosphate + L-Glutamine => 5-Phosphoribosylamine. 5-Phosphoribosylamine + Diphosphate + L-Glutamate <=> L-Glutamine + 5-Phospho-alpha-D-ribose 1-diphosphate + H2O (R01072, EC 2.4.2.14). Catalysed by amidophosphoribosyltransferase: DEO27_018320.
2) 5-Phosphoribosylamine => 5'-Phosphoribosylglycinamide. ATP + 5-Phosphoribosylamine + Glycine <=> ADP + Orthophosphate + 5'-Phosphoribosylglycinamide (R04144, EC 6.3.4.13). Catalysed by phosphoribosylamine---glycine ligase: purD (DEO27_023245).
3) 5'-Phosphoribosylglycinamide => 5'-Phosphoribosyl-N-formylglycinamide. 10-Formyltetrahydrofolate + 5'-Phosphoribosylglycinamide <=> Tetrahydrofolate + 5'-Phosphoribosyl-N-formylglycinamide (R04325, EC 2.1.2.2). Catalysed by phosphoribosylglycinamide formyltransferase 1: purN (DEO27_030385).
4) 5'-Phosphoribosyl-N-formylglycinamide => 2-(Formamido)-N1-(5'-phosphoribosyl)acetamidine. ATP + 5'-Phosphoribosyl-N-formylglycinamide + L-Glutamine + H2O <=> ADP + Orthophosphate + 2-(Formamido)-N1-(5'-phosphoribosyl)acetamidine + L-Glutamate (R04463, EC 6.3.5.3). Catalysed by phosphoribosylformylglycinamidine synthase subunit PurS: purS (DEO27_005365); phosphoribosylformylglycinamidine synthase subunit PurQ / glutaminase: purQ (DEO27_020410); phosphoribosylformylglycinamidine synthase subunit PurL: purL (DEO27_004215).
5) 2-(Formamido)-N1-(5'-phosphoribosyl)acetamidine => Aminoimidazole ribotide. ATP + 2-(Formamido)-N1-(5'-phosphoribosyl)acetamidine <=> ADP + Orthophosphate + Aminoimidazole ribotide (R04208, EC 6.3.3.1). Catalysed by phosphoribosylformylglycinamidine cyclo-ligase: DEO27_004110.
6) Aminoimidazole ribotide => 5-Carboxyamino-1-(5-phospho-D-ribosyl)imidazole. ATP + Aminoimidazole ribotide + HCO3- <=> ADP + Orthophosphate + 5-Carboxyamino-1-(5-phospho-D-ribosyl)imidazole (R07404, EC 6.3.4.18). Catalysed by 5-(carboxyamino)imidazole ribonucleotide synthase: DEO27_006905.
7) 5-Carboxyamino-1-(5-phospho-D-ribosyl)imidazole <=> 1-(5-Phospho-D-ribosyl)-5-amino-4-imidazolecarboxylate (R07405, EC 5.4.99.18). Catalysed by 5-(carboxyamino)imidazole ribonucleotide mutase: purE (DEO27_006900).
8) 1-(5-Phospho-D-ribosyl)-5-amino-4-imidazolecarboxylate <=> 1-(5'-Phosphoribosyl)-5-amino-4-(N-succinocarboxamide)-imidazole. ATP + 1-(5-Phospho-D-ribosyl)-5-amino-4-imidazolecarboxylate + L-Aspartate <=> ADP + Orthophosphate + 1-(5'-Phosphoribosyl)-5-amino-4-(N-succinocarboxamide)-imidazole (R04591, EC 6.3.2.6). Catalysed by phosphoribosylaminoimidazole-succinocarboxamide synthase: DEO27_012625.
9) 1-(5'-Phosphoribosyl)-5-amino-4-(N-succinocarboxamide)-imidazole <=> 1-(5'-Phosphoribosyl)-5-amino-4-imidazolecarboxamide. 1-(5'-Phosphoribosyl)-5-amino-4-(N-succinocarboxamide)-imidazole <=> Fumarate + 1-(5'-Phosphoribosyl)-5-amino-4-imidazolecarboxamide (R04559, EC 4.3.2.2). Catalysed by adenylosuccinate lyase: purB (DEO27_008640).
10) 1-(5'-Phosphoribosyl)-5-amino-4-imidazolecarboxamide => 1-(5'-Phosphoribosyl)-5-formamido-4-imidazolecarboxamide. 10-Formyltetrahydrofolate + 1-(5'-Phosphoribosyl)-5-amino-4-imidazolecarboxamide <=> Tetrahydrofolate + 1-(5'-Phosphoribosyl)-5-formamido-4-imidazolecarboxamide (R04560, EC 2.1.2.3). Catalysed by phosphoribosylaminoimidazolecarboxamide formyltransferase / IMP cyclohydrolase: purH (DEO27_030375).
11) 1-(5'-Phosphoribosyl)-5-formamido-4-imidazolecarboxamide <=> IMP. IMP + H2O <=> 1-(5'-Phosphoribosyl)-5-formamido-4-imidazolecarboxamide (R01127, EC 3.5.4.10). Catalysed by phosphoribosylaminoimidazolecarboxamide formyltransferase / IMP cyclohydrolase: purH.

Guanine ribonucleotide biosynthesis, IMP => GDP,GTP (module M00050, complete in this genome):
1) IMP => Xanthosine 5'-phosphate. IMP + NAD+ + H2O <=> Xanthosine 5'-phosphate + NADH + H+ (R01130, EC 1.1.1.205). Catalysed by IMP dehydrogenase: guaB (DEO27_009335).
2) Xanthosine 5'-phosphate => GMP. ATP + Xanthosine 5'-phosphate + Ammonia <=> AMP + Diphosphate + GMP (R01230, EC 6.3.5.2). Catalysed by GMP synthase (glutamine-hydrolysing): guaA (DEO27_001980). Alternatively: ATP + Xanthosine 5'-phosphate + L-Glutamine + H2O <=> AMP + Diphosphate + GMP + L-Glutamate (R01231, EC 6.3.5.2). Catalysed by GMP synthase (glutamine-hydrolysing): guaA.
3) GMP <=> GDP. ATP + GMP <=> ADP + GDP (R00332, EC 2.7.4.8). Catalysed by guanylate kinase: DEO27_026550.
4) GDP <=> GTP. ATP + GDP <=> ADP + GTP (R00330, EC 2.7.4.6). Catalysed by nucleoside-diphosphate kinase: DEO27_022625.

Adenine ribonucleotide biosynthesis, IMP => ADP,ATP (module M00049, complete in this genome):
1) IMP => N6-(1,2-Dicarboxyethyl)-AMP. GTP + IMP + L-Aspartate <=> GDP + Orthophosphate + N6-(1,2-Dicarboxyethyl)-AMP (R01135, EC 6.3.4.4). Catalysed by adenylosuccinate synthase: DEO27_018175.
2) N6-(1,2-Dicarboxyethyl)-AMP => AMP. N6-(1,2-Dicarboxyethyl)-AMP <=> Fumarate + AMP (R01083, EC 4.3.2.2). Catalysed by adenylosuccinate lyase: purB.
3) AMP <=> ADP. ATP + AMP <=> 2 ADP (R00127, EC 2.7.4.3). Catalysed by adenylate kinase: DEO27_019400.
4) ADP <=> ATP. ATP + NDP <=> ADP + Nucleoside triphosphate (R00331, EC 2.7.4.6). Catalysed by nucleoside-diphosphate kinase: DEO27_022625.

Deoxyribonucleotide biosynthesis, ADP/GDP/CDP/UDP => dATP/dGTP/dCTP/dUTP (module M00053, complete in this genome):
1) ADP => dADP. dADP + Thioredoxin disulfide + H2O <=> Thioredoxin + ADP (R02017, EC 1.17.4.1). Catalysed by ribonucleoside-diphosphate reductase alpha chain: DEO27_026945, DEO27_029385; ribonucleoside-diphosphate reductase beta chain: DEO27_029390.
2) dADP <=> dATP. ATP + dADP <=> ADP + dATP (R01137, EC 2.7.4.6). Catalysed by nucleoside-diphosphate kinase: DEO27_022625.
3) New starting compound: GDP => dGDP. dGDP + Thioredoxin disulfide + H2O <=> GDP + Thioredoxin (R02019, EC 1.17.4.1). Catalysed by ribonucleoside-diphosphate reductase alpha chain: DEO27_026945, DEO27_029385; ribonucleoside-diphosphate reductase beta chain: DEO27_029390.
4) dGDP <=> dGTP. ATP + dGDP <=> ADP + dGTP (R01857, EC 2.7.4.6). Catalysed by nucleoside-diphosphate kinase: DEO27_022625.
5) New starting compound: CDP => dCDP. dCDP + Thioredoxin disulfide + H2O <=> Thioredoxin + CDP (R02024, EC 1.17.4.1). Catalysed by ribonucleoside-diphosphate reductase alpha chain: DEO27_026945, DEO27_029385; ribonucleoside-diphosphate reductase beta chain: DEO27_029390.
6) dCDP => dCTP. ATP + dCDP <=> ADP + dCTP (R02326, EC 2.7.4.6). Catalysed by nucleoside-diphosphate kinase: DEO27_022625.
7) New starting compound: UDP => dUDP. dUDP + Thioredoxin disulfide + H2O <=> Thioredoxin + UDP (R02018, EC 1.17.4.1). Catalysed by ribonucleoside-diphosphate reductase alpha chain: DEO27_026945, DEO27_029385; ribonucleoside-diphosphate reductase beta chain: DEO27_029390.
8) dUDP => dUTP. ATP + dUDP <=> ADP + dUTP (R02331, EC 2.7.4.6). Catalysed by nucleoside-diphosphate kinase: DEO27_022625.

Guanine ribonucleotide degradation, GMP => Urate (module M00959, partly present):
1) GMP => Guanosine. GMP + H2O <=> Guanosine + Orthophosphate (R01227, EC 3.1.3.5). Catalysed by 5'-nucleotidase: DEO27_001405; 5'-nucleotidase: DEO27_010090; 5'/3'-nucleotidase: surE (DEO27_023455).
2) Guanosine <=> Guanine. Guanosine + Orthophosphate <=> Guanine + alpha-D-Ribose 1-phosphate (R02147, EC 2.4.2.1). Catalysed by purine-nucleoside phosphorylase: DEO27_030190; purine/pyrimidine-nucleoside phosphorylase: DEO27_013800.
3) Guanine => Xanthine. Guanine + H2O <=> Xanthine + Ammonia (R01676, EC 3.5.4.3). Catalysed by guanine deaminase: DEO27_018675.
4) Xanthine => Urate. Reaction R02103 or R02107. No gene is listed for this step.

Further reactions:
IMP => Inosine. IMP + H2O <=> Inosine + Orthophosphate (R01126, EC 3.1.3.5). Catalysed by 5'-nucleotidase: DEO27_001405; 5'-nucleotidase: DEO27_010090; 5'/3'-nucleotidase: surE.
AMP => Adenosine. AMP + H2O <=> Adenosine + Orthophosphate (R00183, EC 3.1.3.5). Catalysed by 5'-nucleotidase: DEO27_001405; 5'-nucleotidase: DEO27_010090; 5'/3'-nucleotidase: surE.
Inosine <=> Hypoxanthine. Inosine + Orthophosphate <=> Hypoxanthine + alpha-D-Ribose 1-phosphate (R01863, EC 2.4.2.1). Catalysed by purine-nucleoside phosphorylase: DEO27_030190; purine/pyrimidine-nucleoside phosphorylase: DEO27_013800.
D-Ribose 5-phosphate => 5-Phospho-alpha-D-ribose 1-diphosphate. ATP + D-Ribose 5-phosphate <=> AMP + 5-Phospho-alpha-D-ribose 1-diphosphate (R01049, EC 2.7.6.1). Catalysed by ribose-phosphate pyrophosphokinase: DEO27_004600, DEO27_019710.
1-(5'-Phosphoribosyl)-5-amino-4-imidazolecarboxamide <=> 5-Amino-4-imidazolecarboxyamide. 1-(5'-Phosphoribosyl)-5-amino-4-imidazolecarboxamide + Diphosphate <=> 5-Amino-4-imidazolecarboxyamide + 5-Phospho-alpha-D-ribose 1-diphosphate (R04378, EC 2.4.2.7). Catalysed by adenine phosphoribosyltransferase: DEO27_018965.
AMP => Adenine. AMP + H2O <=> Adenine + D-Ribose 5-phosphate (R00182, EC 3.2.2.4). Catalysed by AMP nucleosidase: DEO27_005620.
Hypoxanthine => IMP. IMP + Diphosphate <=> Hypoxanthine + 5-Phospho-alpha-D-ribose 1-diphosphate (R01132, EC 2.4.2.8). Catalysed by hypoxanthine phosphoribosyltransferase: hpt (DEO27_025030).
Adenine <=> Deoxyadenosine. Deoxyadenosine + Orthophosphate <=> Adenine + 2-Deoxy-D-ribose 1-phosphate (R02557, EC 2.4.2.1). Catalysed by purine-nucleoside phosphorylase: DEO27_030190.
Deoxyadenosine => dAMP. ATP + Deoxyadenosine <=> ADP + dAMP (R02089, EC 2.7.1.76). Catalysed by deoxyadenosine/deoxycytidine kinase: DEO27_005435.
dAMP <=> dADP. ATP + dAMP <=> ADP + dADP (R01547, EC 2.7.4.3). Catalysed by adenylate kinase: DEO27_019400.
dAMP <=> Deoxyadenosine. dAMP + H2O <=> Deoxyadenosine + Orthophosphate (R02088, EC 3.1.3.5). Catalysed by 5'-nucleotidase: DEO27_001405; 5'-nucleotidase: DEO27_010090; 5'/3'-nucleotidase: surE.
Deoxyinosine <=> Hypoxanthine. Deoxyinosine + Orthophosphate <=> Hypoxanthine + 2-Deoxy-D-ribose 1-phosphate (R02748, EC 2.4.2.1). Catalysed by purine-nucleoside phosphorylase: DEO27_030190.
AMP <=> Adenine. AMP + Diphosphate <=> Adenine + 5-Phospho-alpha-D-ribose 1-diphosphate (R00190, EC 2.4.2.7). Catalysed by adenine phosphoribosyltransferase: DEO27_018965.
Adenosine <=> Adenine. Adenosine + Orthophosphate <=> Adenine + alpha-D-Ribose 1-phosphate (R01561, EC 2.4.2.1). Catalysed by purine-nucleoside phosphorylase: DEO27_030190; purine/pyrimidine-nucleoside phosphorylase: DEO27_013800.
Xanthine => Xanthosine 5'-phosphate. Xanthosine 5'-phosphate + Diphosphate <=> Xanthine + 5-Phospho-alpha-D-ribose 1-diphosphate (R02142, EC 2.4.2.8). Catalysed by hypoxanthine phosphoribosyltransferase: hpt.
Xanthosine 5'-phosphate => Xanthosine. Xanthosine 5'-phosphate + H2O <=> Xanthosine + Orthophosphate (R02719, EC 3.1.3.5). Catalysed by 5'-nucleotidase: DEO27_001405; 5'-nucleotidase: DEO27_010090; 5'/3'-nucleotidase: surE.
Xanthosine <=> Xanthine. Xanthosine + Orthophosphate <=> Xanthine + alpha-D-Ribose 1-phosphate (R02297, EC 2.4.2.1). Catalysed by purine-nucleoside phosphorylase: DEO27_030190; purine/pyrimidine-nucleoside phosphorylase: DEO27_013800.
ATP => 3',5'-Cyclic AMP. ATP <=> 3',5'-Cyclic AMP + Diphosphate (R00089, EC 4.6.1.1). Catalysed by adenylate cyclase: DEO27_006120, DEO27_013830.
3',5'-Cyclic AMP => AMP. 3',5'-Cyclic AMP + H2O <=> AMP (R00191, EC 3.1.4.53). Catalysed by 3',5'-cyclic-AMP phosphodiesterase: DEO27_000440, DEO27_011355, DEO27_013470, DEO27_015180, DEO27_029725.
Guanine => GMP. GMP + Diphosphate <=> Guanine + 5-Phospho-alpha-D-ribose 1-diphosphate (R01229, EC 2.4.2.8). Catalysed by hypoxanthine phosphoribosyltransferase: hpt.
dGTP => dGMP. dGTP + H2O <=> dGMP + Diphosphate (R01855, EC 3.6.1.-). Catalysed by XTP/dITP diphosphohydrolase: DEO27_029025.
dGMP <=> Deoxyguanosine. dGMP + H2O <=> Deoxyguanosine + Orthophosphate (R01968, EC 3.1.3.5). Catalysed by 5'-nucleotidase: DEO27_001405; 5'-nucleotidase: DEO27_010090; 5'/3'-nucleotidase: surE.
dGMP <=> dGDP. ATP + dGMP <=> ADP + dGDP (R02090, EC 2.7.4.8). Catalysed by guanylate kinase: DEO27_026550.
N6-Succino-2-amino-2'-deoxyadenylate => dZMP. N6-Succino-2-amino-2'-deoxyadenylate <=> dZMP + Fumarate (R12851, EC 4.3.2.2). Catalysed by adenylosuccinate lyase: purB.
dZMP => dZDP. dZMP + ATP <=> dZDP + ADP (R12852, EC 2.7.4.8). Catalysed by guanylate kinase: DEO27_026550.
dZDP => dZTP. dZDP + ATP <=> dZTP + ADP (R12853, EC 2.7.4.6). Catalysed by nucleoside-diphosphate kinase: DEO27_022625.
Deoxyguanosine <=> Guanine. Deoxyguanosine + Orthophosphate <=> Guanine + 2-Deoxy-D-ribose 1-phosphate (R01969, EC 2.4.2.1). Catalysed by purine-nucleoside phosphorylase: DEO27_030190.
dGTP => Deoxyguanosine. dGTP + H2O <=> Deoxyguanosine + Triphosphate (R01856, EC 3.1.5.1). Catalysed by dGTPase: DEO27_012480.
GTP => Guanosine 3'-diphosphate 5'-triphosphate. ATP + GTP <=> AMP + Guanosine 3'-diphosphate 5'-triphosphate (R00429, EC 2.7.6.5). Catalysed by GTP diphosphokinase / guanosine-3',5'-bis(diphosphate) 3'-diphosphatase: DEO27_018190.
Guanosine 3'-diphosphate 5'-triphosphate <=> Guanosine 3',5'-bis(diphosphate). Guanosine 3'-diphosphate 5'-triphosphate + H2O <=> Guanosine 3',5'-bis(diphosphate) + Orthophosphate (R03409, EC 3.6.1.11, 3.6.1.40). Catalysed by exopolyphosphatase / guanosine-5'-triphosphate,3'-diphosphate pyrophosphatase: DEO27_010295, DEO27_014055.
Guanosine 3',5'-bis(diphosphate) <=> GDP. Guanosine 3',5'-bis(diphosphate) + H2O <=> GDP + Diphosphate (R00336, EC 3.1.7.2). Catalysed by GTP diphosphokinase / guanosine-3',5'-bis(diphosphate) 3'-diphosphatase: DEO27_018190.
GTP => 3',5'-Cyclic GMP. GTP <=> 3',5'-Cyclic GMP + Diphosphate (R00434, EC 4.6.1.1). Catalysed by adenylate cyclase: DEO27_006120, DEO27_013830.
IDP <=> ITP. ATP + IDP <=> ADP + ITP (R00722, EC 2.7.4.6). Catalysed by nucleoside-diphosphate kinase: DEO27_022625.
ITP => IMP. ITP + H2O <=> IMP + Diphosphate (R00720, EC 3.6.1.66). Catalysed by XTP/dITP diphosphohydrolase: DEO27_029025.
ADP-ribose => D-Ribose 5-phosphate. ADP-ribose + H2O <=> AMP + D-Ribose 5-phosphate (R01054, EC 3.6.1.13, 3.6.1.-). Catalysed by ADP-ribose diphosphatase: DEO27_000030, DEO27_008310.
alpha-D-Ribose 1-phosphate <=> D-Ribose 5-phosphate (R01057, EC 5.4.2.2). Catalysed by phosphoglucomutase: DEO27_010550.
XTP => Xanthosine 5'-phosphate. XTP + H2O <=> Xanthosine 5'-phosphate + Diphosphate (R02720, EC 3.6.1.66). Catalysed by XTP/dITP diphosphohydrolase: DEO27_029025.
dIDP <=> dITP. ATP + dIDP <=> ADP + dITP (R03530, EC 2.7.4.6). Catalysed by nucleoside-diphosphate kinase: DEO27_022625.
dITP => 2'-Deoxyinosine 5'-phosphate. dITP + H2O <=> 2'-Deoxyinosine 5'-phosphate + Diphosphate (R03531, EC 3.6.1.66). Catalysed by XTP/dITP diphosphohydrolase: DEO27_029025.
3'-AMP => Adenosine. 3'-AMP + H2O <=> Adenosine + Orthophosphate (R01562, EC 3.1.3.6). Catalysed by 5'/3'-nucleotidase: surE.
Guanosine 3'-phosphate => Guanosine. Guanosine 3'-phosphate + H2O <=> Guanosine + Orthophosphate (R02148, EC 3.1.3.6). Catalysed by 5'/3'-nucleotidase: surE.
Sulfate => Adenylyl sulfate. ATP + Sulfate <=> Diphosphate + Adenylyl sulfate (R00529, EC 2.7.7.4). Catalysed by sulfate adenylyltransferase subunit 1: cysN (DEO27_018730); sulfate adenylyltransferase subunit 2: cysD (DEO27_018725).
Adenylyl sulfate => 3'-Phosphoadenylyl sulfate. ATP + Adenylyl sulfate <=> ADP + 3'-Phosphoadenylyl sulfate (R00509, EC 2.7.1.25). Catalysed by adenylylsulfate kinase: cysC (DEO27_018060), DEO27_019985.

Modules complete in this genome:
De novo purine biosynthesis, PRPP + glutamine => IMP (M00048)
Adenine ribonucleotide biosynthesis, IMP => ADP,ATP (M00049)
Guanine ribonucleotide biosynthesis, IMP => GDP,GTP (M00050)
Deoxyribonucleotide biosynthesis, ADP/GDP/CDP/UDP => dATP/dGTP/dCTP/dUTP (M00053)
PRPP biosynthesis, ribose-5P => PRPP (M00005)
